Lipoprotein biosynthesis (signal peptide cleavage) in Sulfuricella denitrificans skB26

Class: Protein modification. Proteins placed by automatic annotation (unreviewed entries).

Other members. Genes: lspA (SCD_n02130, S6AMC5)
